# Base excision repair - Marinobacter adhaerens
KEGG pathway mad03410
Organism: Marinobacter adhaerens (Prokaryotes > Bacteria > other Gammaproteobacteria > Marinobacter)
Derived from the reference map by orthology, which does not show that the pathway is active here.
Class: Genetic Information Processing > Replication and repair

[Genes]
- nth (HP15_1285): endonuclease III [K10773; EC 3.2.2.-, 4.2.99.18]
- ung (HP15_769): uracil-DNA glycosylase [K03648; EC 3.2.2.27]
- mutY (HP15_3015): A/G-specific adenine glycosylase-like protein [K03575; EC 3.2.2.31]
- mutM (HP15_3493): formamidopyrimidine-DNA glycosylase [K10563; EC 3.2.2.23, 4.2.99.18]
- nei (HP15_4107): endonuclease 8 [K05522; EC 3.2.2.-, 4.2.99.18]
- HP15_2739: DNA-3-methyladenine glycosidase II [K01247; EC 3.2.2.21]
- HP15_3860: DNA-3-methyladenine glycosylase I [K01246; EC 3.2.2.20]
- HP15_1776: exonuclease III [K01142; EC 3.1.11.2]
- HP15_299: exodeoxyribonuclease III Xth [K01142; EC 3.1.11.2]
- HP15_293: DNA polymerase I [K02335; EC 2.7.7.7]
- HP15_p187g172: single-stranded-DNA-specific exonuclease RecJ-like protein [K07462; EC 3.1.-.-]
- HP15_766: bacterial RecJ exonuclease [K07462; EC 3.1.-.-]
- HP15_1535: NAD-dependent DNA ligase [K01972; EC 6.5.1.2]
